DTDP-L-rhamnose biosynthesis in Komagataeibacter saccharivorans

Class: Carbohydrate biosynthesis. Proteins placed by automatic annotation (unreviewed entries).

Member: dTDP-4-dehydrorhamnose 3,5-epimerase (EC 5.1.3.13). Genes: rfbC (CD178_01116, A0A347WAL8)
  dTDP-4-dehydro-6-deoxy-alpha-D-glucose = dTDP-4-dehydro-beta-L-rhamnose [RHEA:16969]
Member: dTDP-4-dehydrorhamnose reductase (EC 1.1.1.133). Genes: rmlD (CD178_01115, A0A347WAL7)
  dTDP-beta-L-rhamnose + NADP(+) = dTDP-4-dehydro-beta-L-rhamnose + NADPH + H(+) [RHEA:21796]
